Phospholipid biosynthesis I

Organism: Arabidopsis halleri
Source: Plant Reactome R-AHA-1119402; GO: phospholipid biosynthetic process (GO:0008654)

Inferred computationally, by protein orthology, from the curated rice pathway; names of forms and residue numbers follow that pathway's proteins.

Parent pathway: Fatty acid and lipid metabolism

Steps, following the curated links (steps without a link are placed after those that make their inputs):

Step 1: G3P from DHAP
Equation: DHAP + H+ + NAD(P)H -> G3P + NAD(P)+
Location: cytosol
Where:
  DHAP = glycerone phosphate(2-)
  G3P = sn-glycerol 3-phosphate(2-)

Step 2: Synthesis of 1-acyl-sn-glycerol-3-phosphate
Equation: G3P + acyl-CoA -> 1-acyl LPA + CoA-SH
Location: cytosol
Catalysed by: g10891 [endoplasmic reticulum membrane], glycerol-3-phosphate O-acyltransferase activity (EC 2.3.1.15)
Where:
  1-acyl LPA = 1-acyl-sn-glycerol 3-phosphate
  CoA-SH = coenzyme A(4-)

Step 3: Synthesis of phosphatidic acid
Equation: 1-acyl LPA + acyl-CoA -> PA + CoA-SH
Location: cytosol
Catalysed by: Homologues of 1-acylglycerol-3-phosphate acyltransferase [endoplasmic reticulum membrane], 1-acylglycerol-3-phosphate O-acyltransferase activity (EC 2.3.1.51)
Where:
  PA = phosphatidate(2-)
  Homologues of 1-acylglycerol-3-phosphate acyltransferase = any of g21905, g16627
Leads to: step 4

Step 4: CDP-DAG synthesis
Equation: CTP [cytosol] + PA [cytosol] -> CDP-DAG [endoplasmic reticulum membrane] + PPi [cytosol]
Catalysed by: Homologues of phosphatidate cytidylyltransferase [endoplasmic reticulum membrane], phosphatidate cytidylyltransferase activity (EC 2.7.7.41)
Where:
  CDP-DAG = CDP-diacylglycerol(2-)
  Homologues of phosphatidate cytidylyltransferase = any of g14442, g17831, g04587
Leads to: step 5
Leads on, in another pathway, to: CDP-diacylglycerol+glycerol-3-phosphate-->phosphatidylglycerol phosphate+CMP (in Cardiolipin biosynthesis)

Step 5: Synthesis of phosphatidylserine
Equation: L-Ser [cytosol] + CDP-DAG [endoplasmic reticulum membrane] -> CMP [cytosol] + PS [endoplasmic reticulum membrane]
Catalysed by: g10073 [endoplasmic reticulum membrane], CDP-diacylglycerol-serine O-phosphatidyltransferase activity (EC 2.7.8.8)
Where:
  L-Ser = L-serine zwitterion
  CMP = cytidine 5'-monophosphate(2-)
  PS = 3-sn-phosphatidyl-L-serine

Step 6: Decarboxylation of phosphatidylserine
Equation: PS [mitochondrial inner membrane] -> PE [mitochondrial inner membrane] + CO2 [mitochondrial matrix]
Catalysed by: Phosphatidylserine decarboxylase [mitochondrial inner membrane], phosphatidylserine decarboxylase activity (EC 4.1.1.65)
Where:
  PE = phosphatidylethanolamine zwitterion
  Phosphatidylserine decarboxylase = any of g17202, Homologues of Phosphatidylserine decarboxylase
  Homologues of Phosphatidylserine decarboxylase = any of g10222, g31310

Step 7: Synthesis of 1-acyl-sn-glycerol-3-phosphate
Equation: acyl-CoA [chloroplast stroma] + G3P [chloroplast stroma] -> 1-acyl-sn-glycerol-3-phosphate [chloroplast envelope] + CoA-SH [chloroplast stroma]
Catalysed by: g16038 [chloroplast stroma], glycerol-3-phosphate O-acyltransferase activity (EC 2.3.1.15)

Step 8: Synthesis of phosphatidic acid
Equation: 1-acyl-sn-glycerol-3-phosphate [chloroplast envelope] + acyl-CoA [chloroplast stroma] -> PA [chloroplast envelope] + CoA-SH [chloroplast stroma]
Catalysed by: 1-acylglycerol-3-phosphate O-acyltransferase [chloroplast envelope], 1-acylglycerol-3-phosphate O-acyltransferase activity (EC 2.3.1.51)
Where:
  1-acylglycerol-3-phosphate O-acyltransferase = any of g04167, Homologues of 1-acylglycerol-3-phosphate acyltransferase

Step 9: DHAP from G3P
Equation: G3P + NAD(P)+ -> DHAP + H+ + NAD(P)H
Location: cytosol
Catalysed by: Glycerol-3-phosphate dehydrogenase, glycerol-3-phosphate dehydrogenase [NAD(P)+] activity (EC 1.1.1.94)
Where:
  Glycerol-3-phosphate dehydrogenase = any of g26900, Homologues of Glycerol-3-phosphate dehydrogenase
  Homologues of Glycerol-3-phosphate dehydrogenase = any of g24462, g11797

Participating genes (17): g01040, g04167, g04587, g10073, g10222, g10891, g11797, g14442, g16038, g16627, g17202, g17831, g21638, g21905, g24462, g26900, g31310